A KEGG organism pathway
Organism: Moellerella wisconsensis (Prokaryotes > Bacteria > Enterobacteria > Moellerella)
Projected from a reference pathway through KEGG orthologs, so not all of it need apply to this organism.

Reaction sequence 1 (genes listed for only part of it):
1. D-Glucose 1-phosphate => dTDP-glucose. dTTP + D-Glucose 1-phosphate <=> Diphosphate + dTDP-glucose (R02328, EC 2.7.7.24). Catalysed by glucose-1-phosphate thymidylyltransferase: rfbA (MNY66_11730), rfbA (MNY66_14810).
2. dTDP-glucose => dTDP-4-oxo-6-deoxy-D-glucose. dTDP-glucose <=> dTDP-4-oxo-6-deoxy-D-glucose + H2O (R06513, EC 4.2.1.46). Catalysed by dTDP-glucose 4,6-dehydratase: rfbB (MNY66_11725), rffG (MNY66_14815).
3. dTDP-4-oxo-6-deoxy-D-glucose => dTDP-4-dehydro-beta-L-rhamnose. Reaction R06514. No gene is listed for this step.
4. dTDP-4-dehydro-beta-L-rhamnose => dTDP-L-rhamnose. Reaction R02777. No gene is listed for this step.

Compounds on the reference map, across all species:
D-Glucose 1-phosphate; dTDP-4-dehydro-beta-L-rhamnose; dTDP-glucose; dTDP-6-deoxy-beta-L-talose; dTDP-L-rhamnose; dTDP-4-amino-4,6-dideoxy-D-glucose; dTDP-D-glucuronate; dTDP-3,4-dioxo-2,6-dideoxy-D-glucose; dTDP-D-fucose; dTDP-4-dimethylamino-4,6-dideoxy-5-C-methyl-D-allose; dTDP-4-oxo-5-C-methyl-L-rhamnose; dTDP-4-amino-4,6-dideoxy-5-C-methyl-D-allose; dTDP-4-oxo-6-deoxy-D-glucose; dTDP-3-oxo-6-deoxy-D-glucose; dTDP-3-oxo-4,6-dideoxy-D-glucose; dTDP-3-amino-3,4,6-trideoxy-D-glucose; dTDP-D-desosamine; dTDP-6-deoxy-D-allose; dTDP-3-methyl-4-oxo-2,6-dideoxy-L-allose; dTDP-L-mycarose; Maltol; dTDP-L-megosamine; dTDP-L-olivose; dTDP-L-oleandrose; dTDP-4-oxo-2,6-dideoxy-D-glucose; dTDP-3-amino-3,6-dideoxy-D-glucose; dTDP-4-oxo-6-deoxy-D-allose; dTDP-4-oxo-2,6-dideoxy-L-mannose; dTDP-4-oxo-2,6-dideoxy-D-allose; dTDP-D-mycaminose; dTDP-3-amino-2,3,6-trideoxy-4-keto-D-glucose; dTDP-5-dimethyl-L-lyxose; dTDP-3-oxo-2,6-dideoxy-D-glucose; dTDP-2,6-dideoxy-D-kanosamine; dTDP-D-angolosamine; dTDP-4-oxo-2,3,6-trideoxy-D-glucose; dTDP-4-amino-2,3,4,6-tetradeoxy-D-glucose; dTDP-D-forosamine; dTDP-3-methyl-4-oxo-2,6-dideoxy-D-glucose; dTDP-3-amino-3,6-dideoxy-alpha-D-galactopyranose; dTDP-3-dimethylamino-3,6-dideoxy-alpha-D-galactopyranose; dTDP-3-dehydro-6-deoxy-alpha-D-galactopyranose; dTDP-3-acetamido-3,6-dideoxy-alpha-D-galactopyranose; dTDP-alpha-D-fucofuranose; dTDP-3-O-methyl-4-oxo-2,6-dideoxy-L-mannose; dTDP-3-N,N-dimethylamino-2,3,6-trideoxy-4-keto-D-glucose; dTDP-3-N,N-dimethylamino-4-oxo-2,3,6-trideoxy-L-allose; dTDP-4-hydroxyamino-4,6-dideoxy-alpha-D-glucose; dTDP-4-deoxy-4-thio-alpha-D-digitoxose; dTDP-3-O-methyl-beta-L-rhamnose; dTDP-4-oxo-alpha-D-xylose; dTDP-4-oxo-2-deoxy-alpha-D-pentos-2-ene; dTDP-4-oxo-2-deoxy-beta-L-xylose; dTDP-4-amino-2,4-dideoxy-beta-L-xylose; dTDP-4-methylamino-2,4-dideoxy-beta-L-xylose; dTDP-4-ethylamino-3-O-methyl-2,4-dideoxy-L-threo-pentopyranose; dTDP-3-methyl-4-oxo-alpha-D-ribopyranose; dTDP-madurosamine

This pathway is Polyketide sugar unit biosynthesis - Moellerella wisconsensis.
KEGG pathway mwi00523
Class: Metabolism > Metabolism of terpenoids and polyketides

Related pathways:
* Novobiocin biosynthesis; Amino sugar and nucleotide sugar metabolism; Streptomycin biosynthesis
